Pathway: Nicotinate and nicotinamide metabolism - Microlunatus sp. Gsoil 973
KEGG pathway micg00760
Organism: Microlunatus sp. Gsoil 973 (Prokaryotes > Bacteria > Actinomycetota > Microlunatus)
Projected from a reference pathway through KEGG orthologs, so not all of it need apply to this organism.
Class: Metabolism > Metabolism of cofactors and vitamins

NAD biosynthesis, aspartate => quinolinate => NAD (module M00115, complete in this genome)
(1) L-Aspartate => Iminoaspartate. L-Aspartate + Oxygen <=> Iminoaspartate + Hydrogen peroxide (R00481, EC 1.4.3.16). Catalysed by L-aspartate oxidase: nadB (GJV80_13190).
(2) Iminoaspartate => Quinolinate. Quinolinate + 2 H2O + Orthophosphate <=> Iminoaspartate + Glycerone phosphate (R04292, EC 2.5.1.72). Catalysed by quinolinate synthase: nadA (GJV80_13185).
(3) Quinolinate => Nicotinate D-ribonucleotide. Nicotinate D-ribonucleotide + Diphosphate + CO2 <=> Quinolinate + 5-Phospho-alpha-D-ribose 1-diphosphate (R03348, EC 2.4.2.19). Catalysed by nicotinate-nucleotide pyrophosphorylase (carboxylating): GJV80_13195.
(4) Nicotinate D-ribonucleotide <=> Deamino-NAD+. ATP + Nicotinate D-ribonucleotide <=> Diphosphate + Deamino-NAD+ (R03005, EC 2.7.7.18). Catalysed by nicotinate-nucleotide adenylyltransferase: GJV80_01340.
(5) Deamino-NAD+ => NAD+. ATP + Deamino-NAD+ + L-Glutamine + H2O <=> AMP + Diphosphate + NAD+ + L-Glutamate (R00257, EC 6.3.5.1). Catalysed by NAD+ synthase (glutamine-hydrolysing): GJV80_21000.

Further reactions
- Maleic acid <=> Fumarate (R01087, EC 5.2.1.1). Catalysed by maleate isomerase: GJV80_09830.
- Succinate semialdehyde => Succinate. Succinate semialdehyde + NAD+ + H2O <=> Succinate + NADH + H+ (R00713, EC 1.2.1.16). Catalysed by succinate-semialdehyde dehydrogenase / glutarate-semialdehyde dehydrogenase: GJV80_00670, GJV80_09775, GJV80_11900.
- Succinate semialdehyde => Succinate. Succinate semialdehyde + NADP+ + H2O <=> Succinate + NADPH + H+ (R00714, EC 1.2.1.16, 1.2.1.79). Catalysed by succinate-semialdehyde dehydrogenase / glutarate-semialdehyde dehydrogenase: GJV80_00670, GJV80_09775, GJV80_11900.
- Nicotinate D-ribonucleotide <=> Nicotinate. Nicotinate D-ribonucleotide + Diphosphate + ADP + Orthophosphate <=> Nicotinate + 5-Phospho-alpha-D-ribose 1-diphosphate + ATP + H2O + H+ (R01724, EC 6.3.4.21). Catalysed by nicotinate phosphoribosyltransferase: GJV80_00335.
- Nicotinate D-ribonucleotide => Nicotinate D-ribonucleoside. Nicotinate D-ribonucleotide + H2O <=> Nicotinate D-ribonucleoside + Orthophosphate (R03346, EC 3.1.3.5). Catalysed by 5'-nucleotidase: GJV80_13645.
- Nicotinate D-ribonucleoside <=> Nicotinate. Nicotinate D-ribonucleoside + Orthophosphate <=> Nicotinate + alpha-D-Ribose 1-phosphate + H+ (R02295, EC 2.4.2.1). Catalysed by purine-nucleoside phosphorylase: GJV80_22810.
- Deamino-NAD+ => Nicotinate D-ribonucleotide. Deamino-NAD+ + H2O <=> AMP + Nicotinate D-ribonucleotide (R03004, EC 3.6.1.22). Catalysed by NAD+ diphosphatase: nudC (GJV80_04620).
- NAD+ => Nicotinamide D-ribonucleotide. NAD+ + H2O <=> AMP + Nicotinamide D-ribonucleotide (R00103, EC 3.6.1.22). Catalysed by NAD+ diphosphatase: nudC.
- Nicotinamide D-ribonucleotide <=> NAD+. ATP + Nicotinamide D-ribonucleotide <=> Diphosphate + NAD+ (R00137, EC 2.7.7.18). Catalysed by nicotinate-nucleotide adenylyltransferase: GJV80_01340.
- NAD+ => NADP+. ATP + NAD+ <=> ADP + NADP+ (R00104, EC 2.7.1.23). Catalysed by NAD+ kinase: GJV80_10440.
- NAD+ <=> NADP+. NADPH + NAD+ <=> NADP+ + NADH (R00112, EC 1.6.1.1). Catalysed by NAD(P) transhydrogenase: GJV80_09615.
- Nicotinamide D-ribonucleotide => Nicotinate D-ribonucleotide. Nicotinamide D-ribonucleotide + H2O <=> Nicotinate D-ribonucleotide + Ammonia (R02322, EC 3.5.1.42). Catalysed by nicotinamide-nucleotide amidase: GJV80_09915.
- Nicotinamide D-ribonucleotide => Nicotinamide-beta-riboside. Nicotinamide D-ribonucleotide + H2O <=> Nicotinamide-beta-riboside + Orthophosphate (R02323, EC 3.1.3.5). Catalysed by 5'-nucleotidase: GJV80_13645.
- Nicotinamide-beta-riboside <=> Nicotinamide. Nicotinamide-beta-riboside + Orthophosphate <=> Nicotinamide + alpha-D-Ribose 1-phosphate (R02294, EC 2.4.2.1). Catalysed by purine-nucleoside phosphorylase: GJV80_22810.

Modules complete in this genome
- NAD biosynthesis, aspartate => quinolinate => NAD (M00115)
